(R)-mevalonate biosynthesis in Sapajus apella

Class: Metabolic intermediate biosynthesis. Proteins placed by automatic annotation (unreviewed entries).

Sub-pathway: (R)-mevalonate from acetyl-CoA
Step 2 of 3: hydroxymethylglutaryl-CoA synthase (EC 2.3.3.10). Genes: HMGCS2 (A0A6J3HBH1), HMGCS1 (A0A6J3I5W7)
  acetoacetyl-CoA + acetyl-CoA + H2O = (3S)-3-hydroxy-3-methylglutaryl-CoA + CoA + H(+) [RHEA:10188]
Step 3 of 3: hydroxymethylglutaryl-CoA reductase (NADPH) (EC 1.1.1.34). Genes: HMGCR (A0A6J3HUS6)
  (R)-mevalonate + 2 NADP(+) + CoA = (3S)-3-hydroxy-3-methylglutaryl-CoA + 2 NADPH + 2 H(+) [RHEA:15989]
